Pathway: Phospholipase D signaling pathway - Panthera tigris altaica (Amur tiger)
KEGG pathway ptg04072
Organism: Panthera tigris altaica (Amur tiger) (Eukaryotes > Animals > Mammals > Carnivora)
Projected from a reference pathway through KEGG orthologs, so not all of it need apply to this organism.
Class: Environmental Information Processing > Signal transduction

Interactions and regulation (reference wiring, genes placed by orthology)
EGF activates EGFR group (EGFR, PDGFRA, PDGFRB, KIT, INSR).
EGFR group activates GRB2, SHC1 group (SHC1, SHC2, SHC3, SHC4), GAB1/GAB2, PTPN11/102954137 [PTPN11] and PIK3CD group (PIK3CD, PIK3CA, PIK3CB, PIK3R3, PIK3R1, PIK3R2).
SHC1 group activates SOS1/SOS2.
SOS1/SOS2 activates HRAS group (HRAS, KRAS, NRAS, MRAS, RRAS, RRAS2).
HRAS group activates RALGDS.
RALGDS activates RALA/RALB.
RALA/RALB activates PLD1/PLD2.
PLD1/PLD2 activates Phosphatidate.
Phosphatidate activates MTOR, SPHK2/SPHK1, RAF1 and PIP5K1A/PIP5K1C/PIP5K1B.
RAF1 activates MAP2K1/MAP2K2 by phosphorylation.
MAP2K1/MAP2K2 activates MAPK3/MAPK1 by phosphorylation.
SPHK2/SPHK1 activates Sphingosine 1-phosphate.
PIP5K1A/PIP5K1C/PIP5K1B activates 1-Phosphatidyl-D-myo-inositol 4,5-bisphosphate.
1-Phosphatidyl-D-myo-inositol 4,5-bisphosphate activates PLD1/PLD2.
GRB2 activates SOS1/SOS2.
PTPN11/102954137 [PTPN11] activates SOS1/SOS2.
GAB1/GAB2 activates SOS1/SOS2.
PIK3CD group activates Phosphatidylinositol-3,4,5-trisphosphate.
Phosphatidylinositol-3,4,5-trisphosphate activates AKT3/AKT2, ARF1/ARF6/102966853 [ARF1_2] and RHOA.
AKT3/AKT2 inhibits TSC1/TSC2 by phosphorylation.
TSC1/TSC2 inhibits RHEB.
RHEB activates MTOR.
RHOA activates PLD1/PLD2.
ARF1/ARF6/102966853 [ARF1_2] activates PLD1/PLD2.
PDGFB/PDGFD/PDGFC activates EGFR group.
KITLG activates EGFR group.
PLCG1/PLCG2 activates D-myo-Inositol 1,4,5-trisphosphate and Diacylglycerol.
Diacylglycerol activates PRKCA.
PRKCA activates PLD1/PLD2.
F2 activates AGTR1 group (AGTR1, F2R, GRM1, GRM2, GRM3, GRM4, GRM6, GRM8, AVPR1A, AVPR1B, LPAR1, LPAR2, LPAR3, LPAR4, LPAR6, PTGFR, CXCR1, CXCR2, 107180340 [GRM8], 107180341 [GRM8]).
AGTR1 group indirectly activates PLCB2 group (PLCB2, PLCB4, PLCB1, PLCB3).
AGTR1 group activates GNA12, GNA13 and GNAS.
GNA12 activates PTK2B.
PTK2B activates RHOA.
PLCB2 group activates Diacylglycerol.
GNAS activates ADCY1 group (ADCY1, ADCY2, ADCY3, ADCY4, ADCY5, ADCY6, ADCY7, ADCY8, ADCY9).
ADCY1 group activates 3',5'-Cyclic AMP.
3',5'-Cyclic AMP activates RAPGEF3/RAPGEF4.
RAPGEF3/RAPGEF4 activates RRAS/RRAS2.
RRAS/RRAS2 activates PLD1/PLD2.
GNA13 activates PIK3CG/PIK3R5/PIK3R6.
PIK3CG/PIK3R5/PIK3R6 activates Phosphatidylinositol-3,4,5-trisphosphate.
Phosphatidylinositol-3,4,5-trisphosphate activates CYTH1/CYTH4/CYTH2.
CYTH1/CYTH4/CYTH2 activates ARF1/102966853 [ARF1_2].
ARF1/102966853 [ARF1_2] activates PLD1/PLD2.
AGT activates AGTR1 group.
FCER1A group (FCER1A, MS4A2, FCER1G, 102948661 [MS4A2], 102963876 [MS4A2], 102965334 [MS4A2]) activates FYN and SYK.
FYN activates GAB2 by phosphorylation.
GAB2 activates PIK3CD group.
SYK activates GAB2 by phosphorylation.
Prostaglandin F2alpha activates AGTR1 group.
1-Acyl-sn-glycerol 3-phosphate activates AGTR1 group.
L-Glutamate activates AGTR1 group.
IL8/102953898 [IL8] activates AGTR1 group.

Genes
PIP5K1A (102952372): phosphatidylinositol-4-phosphate 5-kinase type 1 alpha [K00889; EC 2.7.1.68]
PIP5K1C (102958782): phosphatidylinositol-4-phosphate 5-kinase type 1 gamma [K00889; EC 2.7.1.68]
PIP5K1B (102966331): phosphatidylinositol-4-phosphate 5-kinase type 1 beta [K00889; EC 2.7.1.68]
DGKE (102949131): diacylglycerol kinase epsilon [K00901; EC 2.7.1.107]
DGKH (102953527): diacylglycerol kinase eta [K00901; EC 2.7.1.107]
DGKB (102953615): diacylglycerol kinase beta [K00901; EC 2.7.1.107]
DGKZ (102955021): diacylglycerol kinase zeta [K00901; EC 2.7.1.107]
DGKI (102955413): diacylglycerol kinase iota [K00901; EC 2.7.1.107]
DGKA (102958925): diacylglycerol kinase alpha [K00901; EC 2.7.1.107]
DGKQ (102960474): diacylglycerol kinase theta [K00901; EC 2.7.1.107]
DGKG (102963006): diacylglycerol kinase gamma [K00901; EC 2.7.1.107]
DGKK (102971423): diacylglycerol kinase kappa [K00901; EC 2.7.1.107]
DGKD (102972280): diacylglycerol kinase delta [K00901; EC 2.7.1.107]
PIK3CD (102953082): phosphatidylinositol-4,5-bisphosphate 3-kinase catalytic subunit delta [K00922; EC 2.7.1.153]
PIK3CA (102965070): phosphatidylinositol-4,5-bisphosphate 3-kinase catalytic subunit alpha [K00922; EC 2.7.1.153]
PIK3CB (102972487): phosphatidylinositol-4,5-bisphosphate 3-kinase catalytic subunit beta [K00922; EC 2.7.1.153]
PLPP1 (102971478): phospholipid phosphatase 1 [K01080; EC 3.1.3.4, 3.1.3.113, 3.1.3.114, 3.1.3.115]
PLPP3 (102971527): phospholipid phosphatase 3 [K01080; EC 3.1.3.4, 3.1.3.113, 3.1.3.114, 3.1.3.115]
PLPP2 (102971652): phospholipid phosphatase 2 [K01080; EC 3.1.3.4, 3.1.3.113, 3.1.3.114, 3.1.3.115]
PLD1 (102962016): phospholipase D1 [K01115; EC 3.1.4.4]
PLD2 (102971823): phospholipase D2 [K01115; EC 3.1.4.4]
PLCG1 (102952137): phospholipase C gamma 1 [K01116; EC 3.1.4.11]
F2 (102950768): coagulation factor II, thrombin [K01313; EC 3.4.21.5]
DNM1 (102954615): dynamin 1 [K01528; EC 3.6.5.5]
DNM3 (102959946): dynamin 3 [K01528; EC 3.6.5.5]
PIK3R3 (102949853): phosphoinositide-3-kinase regulatory subunit 3 [K02649]
PIK3R1 (102952993): phosphoinositide-3-kinase regulatory subunit 1 [K02649]
PIK3R2 (102967709): phosphoinositide-3-kinase regulatory subunit 2 [K02649]
PRKCA (102968590): protein kinase C alpha [K02677; EC 2.7.11.13]
HRAS (102952119): HRas proto-oncogene, GTPase [K02833]
SOS1 (102949403): SOS Ras/Rac guanine nucleotide exchange factor 1 [K03099]
SOS2 (102950748): SOS Ras/Rho guanine nucleotide exchange factor 2 [K03099]
F2R (102964799): coagulation factor II thrombin receptor [K03914]
AGTR1 (102968872): angiotensin II receptor type 1 [K04166]
CXCR1 (102952543): C-X-C motif chemokine receptor 1 [K04175]
AVPR1A (102956330): arginine vasopressin receptor 1A [K04226]
AVPR1B (102961738): arginine vasopressin receptor 1B [K04227]
PTGFR (102952623): prostaglandin F receptor [K04262]
LPAR6 (102965799): lysophosphatidic acid receptor 6 [K04273]
LPAR4 (102962731): lysophosphatidic acid receptor 4 [K04275]
LPAR1 (102968521): lysophosphatidic acid receptor 1 [K04289]
LPAR2 (102966758): lysophosphatidic acid receptor 2 [K04291]
LPAR3 (102968459): lysophosphatidic acid receptor 3 [K04294]
GNA12 (102961052): G protein subunit alpha 12 [K04346]
RAPGEF4 (102959994): Rap guanine nucleotide exchange factor 4 [K04351]
EGF (102959656): epidermal growth factor [K04357]
EGFR (102967370): epidermal growth factor receptor [K04361; EC 2.7.10.1]
PDGFRA (102955481): platelet derived growth factor receptor alpha [K04363; EC 2.7.10.1]
GRB2 (102970459): growth factor receptor bound protein 2 [K04364]
RAF1 (102955852): Raf-1 proto-oncogene, serine/threonine kinase [K04366; EC 2.7.11.1]
MAP2K1 (102969757): mitogen-activated protein kinase kinase 1 [K04368; EC 2.7.12.2]
MAP2K2 (102956808): mitogen-activated protein kinase kinase 2 [K04369; EC 2.7.12.2]
MAPK3 (102960964): mitogen-activated protein kinase 3 [K04371; EC 2.7.11.24]
MAPK1 (102964841): mitogen-activated protein kinase 1 [K04371; EC 2.7.11.24]
AKT3 (102952603): AKT serine/threonine kinase 3 [K04456; EC 2.7.11.1]
AKT2 (102954757): AKT serine/threonine kinase 2 [K04456; EC 2.7.11.1]
RHOA (102952555): ras homolog family member A [K04513]
INSR (102967156): insulin receptor [K04527; EC 2.7.10.1]
GRM1 (102961964): metabotropic glutamate receptor 1 [K04603]
GRM2 (102952925): glutamate metabotropic receptor 2 [K04605]
GRM3 (102956816): metabotropic glutamate receptor 3 [K04606]
GRM4 (102952540): glutamate metabotropic receptor 4 [K04607]
GRM6 (102955321): glutamate metabotropic receptor 6 [K04608]
GRM8 (102963124): glutamate metabotropic receptor 8 [K04610]
107180340: metabotropic glutamate receptor 8-like [K04610]
107180341: metabotropic glutamate receptor 8-like [K04610]
GNAS (102964541): GNAS complex locus [K04632]
GNA13 (102964498): G protein subunit alpha 13 [K04639]
SPHK2 (102961449): sphingosine kinase 2 [K04718; EC 2.7.1.91]
SPHK1 (102966392): sphingosine kinase 1 [K04718; EC 2.7.1.91]
CXCR2 (102952080): C-X-C motif chemokine receptor 2 [K05050]
PDGFRB (102954207): platelet derived growth factor receptor beta [K05089; EC 2.7.10.1]
KIT (102960767): KIT proto-oncogene receptor tyrosine kinase [K05091; EC 2.7.10.1]
PDGFD (102949957): platelet derived growth factor D [K05450]
PDGFC (102970530): platelet derived growth factor C [K05450]
KITLG (102951678): KIT ligand [K05461]
FYN (102956260): FYN proto-oncogene, Src family tyrosine kinase [K05703; EC 2.7.10.2]
SYK (102964642): spleen associated tyrosine kinase [K05855; EC 2.7.10.2]
PLCB2 (102959485): phospholipase C beta 2 [K05858; EC 3.1.4.11]
PLCB4 (102960646): phospholipase C beta 4 [K05858; EC 3.1.4.11]
PLCB1 (102961121): phospholipase C beta 1 [K05858; EC 3.1.4.11]
PLCB3 (102961437): phospholipase C beta 3 [K05858; EC 3.1.4.11]
PLCG2 (102963653): phospholipase C gamma 2 [K05859; EC 3.1.4.11]
PTK2B (102955963): protein tyrosine kinase 2 beta [K05871; EC 2.7.10.2]
SHC1 (102949026): SHC adaptor protein 1 [K06279]
MTOR (102967196): mechanistic target of rapamycin [K07203; EC 2.7.11.1]
TSC1 (102953770): tuberous sclerosis 1 [K07206]
TSC2 (102956176): tuberous sclerosis 2 [K07207]
RHEB (102970146): Ras homolog enriched in brain [K07208]
PTPN11 (102951653): protein tyrosine phosphatase, non-receptor type 11 [K07293; EC 3.1.3.48]
102954137: tyrosine-protein phosphatase non-receptor type 11-like [K07293; EC 3.1.3.48]
KRAS (102957350): KRAS proto-oncogene, GTPase [K07827]
NRAS (102952980): neuroblastoma RAS viral oncogene homolog [K07828]
RRAS (102968314): related RAS viral (r-ras) oncogene homolog [K07829]
RRAS2 (102967033): related RAS viral (r-ras) oncogene homolog 2 [K07830]
MRAS (102970438): muscle RAS oncogene homolog [K07831]
RALA (102961464): RAS like proto-oncogene A [K07834]
RALB (102968600): RAS like proto-oncogene B [K07835]
102966853: ADP-ribosylation factor 2 [K07937]
ARF1 (102971253): ADP ribosylation factor 1 [K07937]
ARF6 (102959274): ADP ribosylation factor 6 [K07941]
FCER1G (102966015): Fc fragment of IgE receptor Ig [K07983]
RAPGEF3 (102966186): Rap guanine nucleotide exchange factor 3 [K08014]
ADCY1 (102961712): adenylate cyclase 1 [K08041; EC 4.6.1.1]
ADCY2 (102949732): adenylate cyclase 2 [K08042; EC 4.6.1.1]
ADCY3 (102952000): adenylate cyclase 3 [K08043; EC 4.6.1.1]
ADCY4 (102965866): adenylate cyclase 4 [K08044; EC 4.6.1.1]
ADCY5 (102969833): adenylate cyclase 5 [K08045; EC 4.6.1.1]
ADCY6 (102949044): adenylate cyclase 6 [K08046; EC 4.6.1.1]
ADCY7 (102972917): adenylate cyclase 7 [K08047; EC 4.6.1.1]
ADCY8 (102948581): adenylate cyclase 8 [K08048; EC 4.6.1.1]
ADCY9 (102969003): adenylate cyclase 9 [K08049; EC 4.6.1.1]
FCER1A (102961871): Fc fragment of IgE receptor Ia [K08089]
102948661: high affinity immunoglobulin epsilon receptor subunit beta [K08090]
102963876: high affinity immunoglobulin epsilon receptor subunit beta [K08090]
102965334: high affinity immunoglobulin epsilon receptor subunit beta [K08090]
MS4A2 (102966104): membrane spanning 4-domains A2 [K08090]
GAB2 (102967483): GRB2 associated binding protein 2 [K08091]
RALGDS (102965767): ral guanine nucleotide dissociation stimulator [K08732]
GAB1 (102959239): GRB2 associated binding protein 1 [K09593]
AGT (102964727): angiotensinogen [K09821]
IL8 (102953024): interleukin-8 [K10030]
102953898: interleukin-8-like [K10030]
AGPAT2 (102957012): 1-acylglycerol-3-phosphate O-acyltransferase 2 [K13509; EC 2.3.1.51]
AGPAT1 (102964663): 1-acylglycerol-3-phosphate O-acyltransferase 1 [K13509; EC 2.3.1.51]
AGPAT4 (102963538): 1-acylglycerol-3-phosphate O-acyltransferase 4 [K13523; EC 2.3.1.51, 2.3.1.-]
AGPAT3 (102968781): 1-acylglycerol-3-phosphate O-acyltransferase 3 [K13523; EC 2.3.1.51, 2.3.1.-]
PLA2G4A (102948969): phospholipase A2 group IVA [K16342; EC 3.1.1.4]
PLA2G4B (102959018): phospholipase A2 group IVB [K16342; EC 3.1.1.4]
PLA2G4E (102959667): phospholipase A2 group IVE [K16342; EC 3.1.1.4]
PLA2G4F (102959937): phospholipase A2 group IVF [K16342; EC 3.1.1.4]
PLA2G4D (102964036): phospholipase A2 group IVD [K16342; EC 3.1.1.4]
PDGFB (102971867): platelet derived growth factor subunit B [K17386]
SHC2 (102954336): SHC adaptor protein 2 [K17447]
SHC3 (102965813): SHC adaptor protein 3 [K17448]
SHC4 (102955115): SHC adaptor protein 4 [K17449]
CYTH1 (102952283): cytohesin 1 [K18441]
CYTH4 (102961646): cytohesin 4 [K18441]
CYTH2 (102966777): cytohesin 2 [K18441]
AGPAT5 (102963863): 1-acylglycerol-3-phosphate O-acyltransferase 5 [K19007; EC 2.3.1.51]
PIK3CG (102953306): phosphatidylinositol-4,5-bisphosphate 3-kinase catalytic subunit gamma [K21289; EC 2.7.1.153]
PIK3R5 (102954383): phosphoinositide-3-kinase regulatory subunit 5 [K21290]
PIK3R6 (102954665): phosphoinositide-3-kinase regulatory subunit 6 [K21290]
DNM2 (102965772): dynamin 2 [K23484; EC 3.6.5.5]
